Chorismate biosynthesis in Sulfuracidifex metallicus DSM 6482 = JCM 9184

Class: Metabolic intermediate biosynthesis. Proteins placed by automatic annotation (unreviewed entries).

Sub-pathway: chorismate from D-erythrose 4-phosphate and phosphoenolpyruvate
Step 3 of 7: 3-dehydroquinate dehydratase (EC 4.2.1.10). Genes: aroD (GC250_02460, A0A6A9QMD1)
  3-dehydroquinate = 3-dehydroshikimate + H2O [RHEA:21096]
Step 4 of 7: shikimate dehydrogenase (NADP(+)) (EC 1.1.1.25). Genes: aroE (GC250_02440, A0A6A9QGL2)
  shikimate + NADP(+) = 3-dehydroshikimate + NADPH + H(+) [RHEA:17737]
Step 5 of 7: shikimate kinase (EC 2.7.1.71). Genes: aroK (GC250_02450, A0A6A9QJQ3)
  shikimate + ATP = 3-phosphoshikimate + ADP + H(+) [RHEA:13121]
Step 6 of 7: 3-phosphoshikimate 1-carboxyvinyltransferase (EC 2.5.1.19). Genes: aroA (GC250_02455, A0A6A9QJC9)
  3-phosphoshikimate + phosphoenolpyruvate = 5-O-(1-carboxyvinyl)-3-phosphoshikimate + phosphate [RHEA:21256]
Step 7 of 7: chorismate synthase (EC 4.2.3.5). Genes: aroC (GC250_02445, A0A6A9QKW5)
  5-O-(1-carboxyvinyl)-3-phosphoshikimate = chorismate + phosphate [RHEA:21020]
